L-alanine degradation via transaminase pathway in Botryotinia calthae

Class: Amino-acid degradation. Proteins placed by automatic annotation (unreviewed entries).

Other members. Genes: BOTCAL_0082g00320 (A0A4Y8D8B5)
